# Lj1g3v1134110 targets

Organism: Lotus japonicus
Source: PlantRegMap
Method: promoter motif matches that lie in conserved elements or pass the FunTFBS conservation filter

Targets with a functional binding site (FunTFBS) (29):
Lj5g3v2297740, Lj4g3v3056200, Lj4g3v1785980, Lj1g3v3981490, Lj1g3v3891950, Lj4g3v1335620, Lj0g3v0342019, Lj0g3v0241179, Lj2g3v1389200, Lj1g3v1798690, Lj6g3v1302980, Lj6g3v2081390, Lj0g3v0149129, Lj6g3v0607250, Lj6g3v1786790, Lj0g3v0244139, Lj1g3v3891960, Lj0g3v0256369, Lj4g3v2478490, Lj2g3v2002170, Lj0g3v0078479, Lj2g3v3130090, Lj4g3v3099570, Lj0g3v0032209, Lj0g3v0130899,
Lj5g3v0921010, Lj0g3v0276329, Lj3g3v2320660, Lj4g3v2172950

Targets with a motif in a conserved element (105):
Lj0g3v0011699, Lj0g3v0011709, Lj0g3v0055069, Lj0g3v0059969, Lj0g3v0065159, Lj0g3v0065169, Lj0g3v0073799, Lj0g3v0100069, Lj0g3v0100079, Lj0g3v0101029, Lj0g3v0113799, Lj0g3v0139529, Lj0g3v0175969, Lj0g3v0183899, Lj0g3v0187619, Lj0g3v0196509, Lj0g3v0214909, Lj0g3v0264049, Lj0g3v0291679, Lj0g3v0292759, Lj0g3v0296209, Lj0g3v0298639, Lj0g3v0299119, Lj0g3v0303549, Lj0g3v0304029,
Lj0g3v0306069, Lj0g3v0306689, Lj0g3v0307529, Lj0g3v0308459, Lj0g3v0308469, Lj0g3v0309749, Lj0g3v0310389, Lj0g3v0311969, Lj0g3v0316289, Lj0g3v0318879, Lj0g3v0322399, Lj0g3v0322819, Lj0g3v0323279, Lj0g3v0324559, Lj0g3v0326899, Lj0g3v0326989, Lj0g3v0328009, Lj0g3v0328859, Lj0g3v0331679, Lj0g3v0333389, Lj0g3v0334249, Lj0g3v0334279, Lj0g3v0336929, Lj0g3v0343369, Lj0g3v0345419,
Lj0g3v0346089, Lj0g3v0349279, Lj0g3v0349549, Lj0g3v0351109, Lj0g3v0351209, Lj0g3v0351839, Lj0g3v0354889, Lj0g3v0357749, Lj0g3v0358379, Lj0g3v0359579, Lj0g3v0361339, Lj0g3v0361519.3, Lj0g3v0362579, Lj0g3v0363429, Lj0g3v0363949, Lj1g3v0203170, Lj1g3v1442770, Lj1g3v1442780, Lj1g3v3439070, Lj1g3v3439090, Lj1g3v3553730, Lj2g3v0636810, Lj2g3v0661380, Lj2g3v0694630, Lj2g3v1199950,
Lj2g3v1378760, Lj2g3v1437090, Lj2g3v1550000, Lj3g3v0428460, Lj3g3v1541420, Lj3g3v1820670, Lj3g3v1820730, Lj3g3v1820750, Lj3g3v2849060, Lj3g3v3200830, Lj3g3v3313890, Lj3g3v3724430, Lj3g3v3737690, Lj4g3v0190050, Lj4g3v2139650, Lj4g3v2265220, Lj4g3v2265230, Lj4g3v2618490, Lj4g3v3115040, Lj5g3v0102620, Lj5g3v1427600, Lj5g3v1949660, Lj5g3v1949680, Lj5g3v2166270, Lj6g3v0521710,
Lj6g3v0521720, Lj6g3v1421130, Lj6g3v2168690, Lj6g3v2168700, Ljmitog3v0000680
